O-Antigen nucleotide sugar biosynthesis - Brevibacillus agri
KEGG pathway bagr00541
Organism: Brevibacillus agri (Prokaryotes > Bacteria > Bacilli > Brevibacillus)
Genes are placed on KEGG's reference pathway by orthology. The organism may not use every step.
Class: Metabolism > Glycan biosynthesis and metabolism

[UDP-GalNAcA biosynthesis, UDP-GlcNAc => UDP-GalNAcA (module M01036, partly present)]
Step 1: UDP-N-acetyl-alpha-D-glucosamine => UDP-N-acetyl-2-amino-2-deoxy-D-glucuronate. UDP-N-acetyl-alpha-D-glucosamine + 2 NAD+ + H2O <=> UDP-N-acetyl-2-amino-2-deoxy-D-glucuronate + 2 NADH + 2 H+ (R00421, EC 1.1.1.136). Catalysed by UDP-N-acetyl-D-glucosamine/UDP-N-acetyl-D-galactosamine dehydrogenase: BA6348_09710; UDP-N-acetyl-D-glucosamine dehydrogenase: BA6348_22200.
Step 2: UDP-N-acetyl-2-amino-2-deoxy-D-glucuronate <=> UDP-N-acetyl-D-galactosaminuronic acid. Reaction R08706. No gene is listed for this step.
Step 3: From the substrate of step 1: UDP-N-acetyl-alpha-D-glucosamine => UDP-N-acetyl-D-galactosamine. Reaction R00418. No gene is listed for this step.
Step 4: UDP-N-acetyl-D-galactosamine => UDP-N-acetyl-D-galactosaminuronic acid. UDP-N-acetyl-D-galactosamine + 2 NAD+ + H2O <=> UDP-N-acetyl-D-galactosaminuronic acid + 2 NADH + 2 H+ (R06894, EC 1.1.1.-). Catalysed by UDP-N-acetyl-D-glucosamine/UDP-N-acetyl-D-galactosamine dehydrogenase: BA6348_09710.

[Further reactions]
* UDP-glucose => UDP-glucuronate. UDP-glucose + H2O + 2 NAD+ <=> UDP-glucuronate + 2 NADH + 2 H+ (R00286, EC 1.1.1.22). Catalysed by UDPglucose 6-dehydrogenase: BA6348_16475.
* D-Glucose 1-phosphate => dTDP-glucose. dTTP + D-Glucose 1-phosphate <=> Diphosphate + dTDP-glucose (R02328, EC 2.7.7.24). Catalysed by glucose-1-phosphate thymidylyltransferase: BA6348_16495.
* GDP-mannose => GDP-4-dehydro-6-deoxy-D-mannose. GDP-mannose <=> GDP-4-dehydro-6-deoxy-D-mannose + H2O (R00888, EC 4.2.1.47). Catalysed by GDPmannose 4,6-dehydratase: BA6348_20275.
* UDP-N-acetyl-alpha-D-glucosamine <=> UDP-N-acetyl-D-mannosamine (R00420, EC 5.1.3.14). Catalysed by UDP-N-acetylglucosamine 2-epimerase (non-hydrolysing): BA6348_04950.
* D-Mannose 1-phosphate <=> GDP-mannose. GTP + D-Mannose 1-phosphate <=> Diphosphate + GDP-mannose (R00885, EC 2.7.7.13). Catalysed by mannose-1-phosphate guanylyltransferase / phosphomannomutase: BA6348_12175.
* N-Acetyl-alpha-D-glucosamine 1-phosphate => UDP-N-acetyl-alpha-D-glucosamine. UTP + N-Acetyl-alpha-D-glucosamine 1-phosphate <=> Diphosphate + UDP-N-acetyl-alpha-D-glucosamine (R00416, EC 2.7.7.23). Catalysed by bifunctional UDP-N-acetylglucosamine pyrophosphorylase / glucosamine-1-phosphate N-acetyltransferase: glmU (BA6348_02345), glmU (BA6348_22185).

[Compounds on the reference map, across all species]
UDP-glucose; UDP-N-acetyl-alpha-D-glucosamine; GDP-mannose; D-Glucose 1-phosphate; CMP-N-acetylneuraminate; UDP-glucuronate; D-Ribulose 5-phosphate; UDP-N-acetyl-D-galactosamine; N-Acetylneuraminate; D-Mannose 6-phosphate; GDP-L-fucose; CDP-glucose; D-Mannose 1-phosphate; N-Acetyl-D-mannosamine; dTDP-4-dehydro-beta-L-rhamnose; dTDP-glucose; Ferricytochrome b5; Ferrocytochrome b5; D-Arabinose 5-phosphate; UDP-N-acetyl-D-mannosamine; 3-Deoxy-D-manno-octulosonate; CDP-4-dehydro-6-deoxy-D-glucose; GDP-4-dehydro-6-deoxy-D-mannose; CDP-abequose; UDP-L-rhamnose; UDP-L-iduronate; GDP-6-deoxy-D-talose; GDP-6-deoxy-D-mannose; dTDP-6-deoxy-beta-L-talose; dTDP-L-rhamnose; N-Glycoloyl-neuraminate; CDP-3,6-dideoxy-D-glucose; CDP-3,6-dideoxy-D-mannose; CMP-N-glycoloylneuraminate; UDP-4-dehydro-6-deoxy-D-glucose; CMP-3-deoxy-D-manno-octulosonate; N-Acetyl-D-mannosamine 6-phosphate; dTDP-4-amino-4,6-dideoxy-D-glucose; CDP-4-dehydro-3,6-dideoxy-D-glucose; dTDP-4-amino-4,6-dideoxy-D-galactose; 3-Deoxy-D-manno-octulosonate 8-phosphate; N-Acetyl-alpha-D-glucosamine 1-phosphate; UDP-N-acetyl-2-amino-2-deoxy-D-glucuronate; UDP-2-acetamido-4-dehydro-2,6-dideoxyglucose; UDP-2-acetamido-4-amino-2,4,6-trideoxy-alpha-D-glucose; Sedoheptulose 7-phosphate; dTDP-4-acetamido-4,6-dideoxy-D-glucose; UDP-N-acetyl-D-mannosaminouronate; N-Acetylneuraminate 9-phosphate; ADP-D-glycero-beta-D-manno-heptose; ADP-L-glycero-beta-D-manno-heptose; dTDP-D-fucose; D-glycero-beta-D-manno-Heptose 7-phosphate; D-glycero-beta-D-manno-Heptose 1-phosphate; D-glycero-beta-D-manno-Heptose 1,7-bisphosphate; dTDP-4-oxo-6-deoxy-D-glucose; dTDP-3-oxo-6-deoxy-D-glucose; dTDP-3-amino-3,6-dideoxy-D-glucose; UDP-N-acetyl-D-galactosaminuronic acid; UDP-L-Ara4N; UDP-L-Ara4FN; UDP-L-Ara4O; Undecaprenyl phosphate alpha-L-Ara4FN; Undecaprenyl phosphate alpha-L-Ara4N; CDP-4-dehydro-3,6-dideoxy-D-glucose epimer; CDP-ascarylose; UDP-4-keto-rhamnose; UDP-2,3-diacetamido-2,3-dideoxy-alpha-D-glucuronate; UDP-2,3-diacetamido-2,3-dideoxy-alpha-D-mannuronate; UDP-2-acetamido-2,6-dideoxy-beta-L-arabino-hexos-4-ulose; D-glycero-alpha-D-manno-Heptose 7-phosphate; D-glycero-alpha-D-manno-Heptose 1,7-bisphosphate; D-glycero-alpha-D-manno-Heptose 1-phosphate; GDP-D-glycero-alpha-D-manno-heptose; dTDP-3-amino-3,6-dideoxy-alpha-D-galactopyranose; dTDP-3-dehydro-6-deoxy-alpha-D-galactopyranose; UDP-4-amino-4,6-dideoxy-N-acetyl-beta-L-altrosamine; UDP-2,4-bis(acetamido)-2,4,6-trideoxy-beta-L-altropyranose; 2,4-Bis(acetamido)-2,4,6-trideoxy-beta-L-altropyranose; Pseudaminic acid; CMP-pseudaminic acid; dTDP-3-acetamido-3,6-dideoxy-alpha-D-galactopyranose; UDP-N,N'-diacetylbacillosamine; UDP-2-acetamido-3-amino-2,3-dideoxy-alpha-D-glucuronate; UDP-2-acetamido-2-deoxy-alpha-D-ribo-hex-3-uluronate; dTDP-4-acetamido-4,6-dideoxy-alpha-D-galactose; N,N'-Diacetyllegionaminate; CMP-N,N'-diacetyllegionaminate; 2,4-Diacetamido-2,4,6-trideoxy-D-mannopyranose; GDP-4-dehydro-3,6-dideoxy-alpha-D-mannose; GDP-beta-L-colitose; GDP-4-amino-4,6-dideoxy-alpha-D-mannose; GDP-4-acetamido-4,6-dideoxy-alpha-D-mannose; dTDP-alpha-D-fucofuranose; UDP-2-acetamido-2,6-dideoxy-beta-L-talose; UDP-2-acetamido-2,6-dideoxy-beta-L-lyxo-4-hexulose; UDP-N-acetyl-beta-L-fucosamine; 3-Deoxy-D-glycero-D-galacto-non-2-ulopyranosonate; 3-Deoxy-D-glycero-D-galacto-non-2-ulopyranosonate 9-phosphate; CMP-3-deoxy-D-glycero-D-galacto-non-2-ulopyranosonate; UDP-2-acetamido-2-deoxy-alpha-D-galacturonamide; UDP-2,3-dideoxy-2-acetamido-3-acetamidino-alpha-D-mannuronic acid; UDP-2-acetamido-4-(D-alanylamino)-2,4,6-trideoxy-alpha-D-glucopyranose; UDP-2-acetamido-4-(D-alanylamino)-2,4,6-trideoxy-alpha-D-mannopyranose; 2-Acetamido-4-(D-alanylamino)-2,4,6-trideoxy-D-mannopyranose; 5-N-Acetyl-7-N-(D-alanyl)-legionaminic acid; CMP-5-N-acetyl-7-N-(D-alanyl)-legionaminic acid; UDP-2,4-diacetamido-2,4,6-trideoxy-beta-L-idose; UDP-2,4-diacetamido-2,4,6-trideoxy-beta-L-gulose; 2,4-Diacetamido-2,4,6-trideoxy-beta-L-gulose; 5,7-Diacetamido-3,5,7,9-tetradeoxy-L-glycero-D-galacto-non-2-ulosonic acid; CMP-5,7-diacetamido-3,5,7,9-tetradeoxy-L-glycero-D-galacto-non-2-ulosonic acid; dTDP-3-acetamido-3,6-dideoxy-alpha-D-glucose; UDP-2-acetamido-2,6-dideoxy-alpha-D-galactose; UDP-2-acetamido-2,6-dideoxy-alpha-D-glucose; UDP-2,6-dideoxy-2-acetamidino-beta-L-galactose; UDP-4-amino-4,6-dideoxy-N-acetyl-beta-L-idosamine; GDP-N-formyl-alpha-D-perosamine; UDP-2-acetamido-4-amino-2,4,6-trideoxy-D-galactose; UDP-2-acetamido-2-deoxy-L-altruronic acid; UDP-N-acetyl-alpha-D-xylosamine; UDP-yelosamine

[Related pathways]
* Pentose phosphate pathway; Fructose and mannose metabolism; Amino sugar and nucleotide sugar metabolism
